# Cell wall organisation > cell wall proteins > expansin activities

Organism: Allium sativum
Source: MapMan bin assignment (PLAZA 5.0)

Cell wall organisation > cell wall proteins > expansin activities > alpha-class expansin (31):
Asa0G02727, Asa0G03795, Asa0G03858, Asa0G03913, Asa1G00444, Asa1G01452, Asa2G05590, Asa3G00170, Asa3G02516, Asa3G04582, Asa3G04794, Asa3G04931, Asa4G00159, Asa4G00160, Asa4G00164, Asa4G00165, Asa4G00166, Asa4G00228, Asa4G00376, Asa4G00716, Asa4G01894, Asa4G01896, Asa4G01897, Asa5G00388, Asa5G02932,
Asa5G04037, Asa6G03126, Asa6G03438, Asa6G03503, Asa7G03397, Asa8G05217

Cell wall organisation > cell wall proteins > expansin activities > alpha-like-class expansin (10):
- Asa0G01096
- Asa1G00407
- Asa1G00437
- Asa2G05274
- Asa2G05275
- Asa2G05276
- Asa2G05277
- Asa2G05280
- Asa2G05283
- Asa2G05284

Cell wall organisation > cell wall proteins > expansin activities > beta-class expansin (1):
Asa7G04585

Cell wall organisation > cell wall proteins > expansin activities > beta-like-class expansin (3):
- Asa4G00122
- Asa4G00465
- Asa7G04084

Identifier: 21.4.2
Parent bin: Cell wall organisation > cell wall proteins
Child terms with annotated genes: Cell wall organisation > cell wall proteins > expansin activities > alpha-class expansin (31); Cell wall organisation > cell wall proteins > expansin activities > alpha-like-class expansin (10); Cell wall organisation > cell wall proteins > expansin activities > beta-class expansin (1); Cell wall organisation > cell wall proteins > expansin activities > beta-like-class expansin (3)
